Organism: Pisum sativum
Source: MapMan bin assignment (PLAZA 5.0)

Enzyme (1):
Psat5g034520

MapMan bin: RNA processing > pre-mRNA splicing > intron-lariat-RNA degrading
Identifier: 16.2.8
Parent bin: RNA processing > pre-mRNA splicing
Child terms with annotated genes: RNA processing > pre-mRNA splicing > intron-lariat-RNA degrading > intron-lariat-RNA degrading enzyme (DBR1) (1)
